One subsystem of 16bestgem Ascophyllum nodosum MALE, a genome-scale metabolic model of Ascophyllum nodosum: 3 reactions and 6 genes.

1. dTTP:alpha-D-glucose-1-phosphate thymidylyltransferase
   dTTP + α-D-glucopyranose 1-phosphate + H+ => dTDP-α-D-glucose + diphosphate  (cytosol)
   Genes: A_nodosum_M_contig3334_1_1

2. dTDPglucose 4,6-hydro-lyase
   dTDP-α-D-glucose => dTDP-4-dehydro-6-deoxy-α-D-glucopyranose + H2O  (cytosol)
   Genes: (A_nodosum_M_contig2533_8_2) or (A_nodosum_M_contig1406_10_2) or (A_nodosum_M_contig1674_20_6 and A_nodosum_M_contig419_45_1) or (A_nodosum_M_contig419_45_1) or (A_nodosum_M_contig80_22_2) or (A_nodosum_M_contig1674_20_6)

3. dTDP-4-dehydrorhamnose 3,5-epimerase
   dTDP-4-dehydro-6-deoxy-α-D-glucopyranose => dTDP-4-dehydro-β-L-rhamnose  (cytosol)
   Genes: A_nodosum_M_contig1406_10_2

Genes: A_nodosum_M_contig1406_10_2, A_nodosum_M_contig2533_8_2, A_nodosum_M_contig1674_20_6, A_nodosum_M_contig419_45_1, A_nodosum_M_contig80_22_2, A_nodosum_M_contig3334_1_1

Subsystem: dTDP-L-daunosamine biosynthesis